Organism: Pseudochryseolinea flava. Proteins placed by automatic annotation (unreviewed entries).

Sub-pathway: pyridoxine 5'-phosphate from D-erythrose 4-phosphate
Step 5 of 5: pyridoxine 5'-phosphate synthase (EC 2.6.99.2). Genes: pdxJ (DQQ10_03015, A0A364Y854)
  3-amino-2-oxopropyl phosphate + 1-deoxy-D-xylulose 5-phosphate = pyridoxine 5'-phosphate + phosphate + 2 H2O + H(+) [RHEA:15265]

Pathway: pyridoxine 5'-phosphate biosynthesis (cofactor biosynthesis) in Pseudochryseolinea flava.
